Alginate biosynthesis in Leptospira harrisiae

Class: Glycan biosynthesis. Proteins placed by automatic annotation (unreviewed entries).

Other members. Genes: CH364_08960 (A0A2N0APQ1)
